Pathway: Folate biosynthesis - Candidatus Arsenophonus lipoptenae
KEGG pathway asy00790
Organism: Candidatus Arsenophonus lipoptenae (Prokaryotes > Bacteria > Enterobacteria > Arsenophonus)
Projected from a reference pathway through KEGG orthologs, so not all of it need apply to this organism.
Only part of this genome's gene assignments is listed here.
Class: Metabolism > Metabolism of cofactors and vitamins

## Tetrahydrofolate biosynthesis, GTP => THF (module M00126, complete in this genome)
1. GTP => Formamidopyrimidine nucleoside triphosphate. GTP + H2O <=> Formamidopyrimidine nucleoside triphosphate (R00428, EC 3.5.4.16). Catalysed by GTP cyclohydrolase IA: folE (AUT07_00304).
2. Formamidopyrimidine nucleoside triphosphate => 2,5-Diaminopyrimidine nucleoside triphosphate. Formamidopyrimidine nucleoside triphosphate + H2O <=> 2,5-Diaminopyrimidine nucleoside triphosphate + Formate (R05046, EC 3.5.4.16). Catalysed by GTP cyclohydrolase IA: folE.
3. 2,5-Diaminopyrimidine nucleoside triphosphate <=> 2,5-Diamino-6-(5'-triphosphoryl-3',4'-trihydroxy-2'-oxopentyl)-amino-4-oxopyrimidine (R05048, EC 3.5.4.16). Catalysed by GTP cyclohydrolase IA: folE.
4. 2,5-Diamino-6-(5'-triphosphoryl-3',4'-trihydroxy-2'-oxopentyl)-amino-4-oxopyrimidine => 7,8-Dihydroneopterin 3'-triphosphate. 7,8-Dihydroneopterin 3'-triphosphate + H2O <=> 2,5-Diamino-6-(5'-triphosphoryl-3',4'-trihydroxy-2'-oxopentyl)-amino-4-oxopyrimidine (R04639, EC 3.5.4.16). Catalysed by GTP cyclohydrolase IA: folE.
5. 7,8-Dihydroneopterin 3'-triphosphate => Dihydroneopterin phosphate. 7,8-Dihydroneopterin 3'-triphosphate + H2O <=> Dihydroneopterin phosphate + Diphosphate (R04638, EC 3.6.1.67). Catalysed by dihydroneopterin triphosphate diphosphatase: nudB (AUT07_00654).
6. Dihydroneopterin phosphate => 7,8-Dihydroneopterin. Reaction R04621.
7. 7,8-Dihydroneopterin => 6-(Hydroxymethyl)-7,8-dihydropterin. 7,8-Dihydroneopterin <=> Glycolaldehyde + 6-(Hydroxymethyl)-7,8-dihydropterin (R03504, EC 4.1.2.25). Catalysed by 7,8-dihydroneopterin aldolase/epimerase/oxygenase: folB (AUT07_00451).
8. 6-(Hydroxymethyl)-7,8-dihydropterin => 6-Hydroxymethyl-7,8-dihydropterin diphosphate. ATP + 6-(Hydroxymethyl)-7,8-dihydropterin <=> AMP + 6-Hydroxymethyl-7,8-dihydropterin diphosphate (R03503, EC 2.7.6.3). Catalysed by 2-amino-4-hydroxy-6-hydroxymethyldihydropteridine diphosphokinase: folK (AUT07_00222).
9. From the product of step 7: 6-(Hydroxymethyl)-7,8-dihydropterin => Dihydropteroate. 6-(Hydroxymethyl)-7,8-dihydropterin + 4-Aminobenzoate <=> Dihydropteroate + H2O (R03066, EC 2.5.1.15). Catalysed by dihydropteroate synthase: folP (AUT07_00621).
10. From the product of step 8: 6-Hydroxymethyl-7,8-dihydropterin diphosphate => Dihydropteroate. 6-Hydroxymethyl-7,8-dihydropterin diphosphate + 4-Aminobenzoate <=> Diphosphate + Dihydropteroate (R03067, EC 2.5.1.15). Catalysed by dihydropteroate synthase: folP.
11. Dihydropteroate => Dihydrofolate. ATP + Dihydropteroate + L-Glutamate <=> ADP + Orthophosphate + Dihydrofolate (R02237, EC 6.3.2.12, 6.3.2.17). Catalysed by dihydrofolate synthase / folylpolyglutamate synthase: folC (AUT07_00333).
12. Dihydrofolate <=> Tetrahydrofolate. Tetrahydrofolate + NAD+ <=> Dihydrofolate + NADH + H+ (R00936, EC 1.5.1.3). Catalysed by dihydrofolate reductase: folA (AUT07_00400). Alternatively: Tetrahydrofolate + NADP+ <=> Dihydrofolate + NADPH + H+ (R00939, EC 1.5.1.3). Catalysed by dihydrofolate reductase: folA.

## Further reactions
* GTP => 2,5-Diamino-6-(5-phospho-D-ribosylamino)pyrimidin-4(3H)-one. GTP + 4 H2O <=> Formate + 2,5-Diamino-6-(5-phospho-D-ribosylamino)pyrimidin-4(3H)-one + 2 Orthophosphate (R00425, EC 3.5.4.25). Catalysed by GTP cyclohydrolase II: ribA (AUT07_00055).
* 7,8-Dihydroneopterin => 7,8-Dihydroxanthopterin. 7,8-Dihydroneopterin + Oxygen <=> 7,8-Dihydroxanthopterin + Formate + Glycolaldehyde (R11037, EC 1.13.11.81). Catalysed by 7,8-dihydroneopterin aldolase/epimerase/oxygenase: folB.
* 7,8-Dihydroneopterin <=> 7,8-Dihydromonapterin (R11073, EC 5.1.99.8). Catalysed by 7,8-dihydroneopterin aldolase/epimerase/oxygenase: folB.
* Dihydrofolate <=> Folate. Dihydrofolate + NAD+ <=> Folate + NADH + H+ (R02235, EC 1.5.1.3). Catalysed by dihydrofolate reductase: folA.
* Folate => Tetrahydrofolate. Tetrahydrofolate + 2 NAD+ <=> Folate + 2 NADH + 2 H+ (R00937, EC 1.5.1.3). Catalysed by dihydrofolate reductase: folA.
* Tetrahydrofolate <=> THF-L-glutamate. ATP + Tetrahydrofolate + L-Glutamate <=> ADP + Orthophosphate + THF-L-glutamate (R00942, EC 6.3.2.17). Catalysed by dihydrofolate synthase / folylpolyglutamate synthase: folC.
* Folate => Tetrahydrofolate. Tetrahydrofolate + 2 NADP+ <=> Folate + 2 NADPH + 2 H+ (R00940, EC 1.5.1.3). Catalysed by dihydrofolate reductase: folA.
* Dihydrofolate <=> Folate. Dihydrofolate + NADP+ <=> Folate + NADPH + H+ (R02236, EC 1.5.1.3). Catalysed by dihydrofolate reductase: folA.
* 7,8-Dihydrobiopterin => Tetrahydrobiopterin. Tetrahydrobiopterin + NADP+ <=> 7,8-Dihydrobiopterin + NADPH + H+ (R11765, EC 1.5.1.3). Catalysed by dihydrofolate reductase: folA.
* Chorismate => 4-Amino-4-deoxychorismate. Chorismate + L-Glutamine <=> 4-Amino-4-deoxychorismate + L-Glutamate (R01716, EC 2.6.1.85). Catalysed by para-aminobenzoate synthetase component II: pabA (AUT07_00278); para-aminobenzoate synthetase component I: pabB (AUT07_00532).
* 4-Amino-4-deoxychorismate => 4-Aminobenzoate. 4-Amino-4-deoxychorismate <=> 4-Aminobenzoate + Pyruvate (R05553, EC 4.1.3.38). Catalysed by 4-amino-4-deoxychorismate lyase: pabC (AUT07_00076).
* THF-polyglutamate <=> THF-polyglutamate. ATP + THF-polyglutamate(n) + L-Glutamate <=> ADP + Orthophosphate + THF-polyglutamate(n+1) (R04241, EC 6.3.2.17). Catalysed by dihydrofolate synthase / folylpolyglutamate synthase: folC.

## Modules complete in this genome
* Tetrahydrofolate biosynthesis, GTP => THF (M00126)
